One subsystem of EMBL GEMs Porphyromonas macacae DSM 20710 JCM 13914, a genome-scale metabolic model of Porphyromonas macacae DSM 20710 JCM 13914: 6 reactions and 6 genes.
The model file names no subsystems; reactions are grouped by the subsystem or pathway that their identifiers have in BiGG, VMH, KEGG or MetaCyc, so a group may be only a fragment of its pathway.

1. Alanine racemase, EC 5.1.1.1
   L-Alanine ⇌ D-Alanine  (cytosol)
   Genes: WP_081612812.1

2. L-asparaginase, EC 3.5.1.38
   L-Asparagine + H2O → L-Aspartate + Ammonium  (cytosol)
   Genes: WP_018361063.1 or WP_026215977.1

3. L-aspartate oxidase, EC 1.4.3.2
   L-Aspartate + H2O + O2 → Hydrogen peroxide + Ammonium + Oxaloacetate  (cytosol)
   Genes: WP_018359740.1

4. Aspartate transaminase, EC 2.6.1.1
   2-Oxoglutarate + L-Aspartate ⇌ L-Glutamate + Oxaloacetate  (cytosol)
   Genes: WP_018359944.1

5. L-aspartase, EC 4.3.1.1
   L-Aspartate → Fumarate + Ammonium  (cytosol)
   Genes: WP_018360729.1

6. L-asparaginase, EC 3.5.1.38
   L-Asparagine + H2O → L-Aspartate + Ammonium  (periplasm)
   Genes: WP_018361063.1 or WP_026215977.1

Genes: WP_081612812.1, WP_018361063.1, WP_026215977.1, WP_018359740.1, WP_018360729.1, WP_018359944.1

Subsystem: Alanine and Aspartate Metabolism